Organism: Anopheles merus. Proteins placed by automatic annotation (unreviewed entries).

Sub-pathway: pyridoxine 5'-phosphate from D-erythrose 4-phosphate
Step 3 of 5: phosphoserine transaminase (EC 2.6.1.52). Genes: AMEM009924 (A0A182V703)
  O-phospho-L-serine + 2-oxoglutarate = 3-phosphooxypyruvate + L-glutamate [RHEA:14329]
  4-(phosphooxy)-L-threonine + 2-oxoglutarate = (R)-3-hydroxy-2-oxo-4-phosphooxybutanoate + L-glutamate [RHEA:16573]

Pathway: pyridoxine 5'-phosphate biosynthesis (cofactor biosynthesis) in Anopheles merus.
